Tricarboxylic acid cycle in Rickettsia argasii T170-B

Class: Carbohydrate metabolism. Proteins placed by automatic annotation (unreviewed entries).

Sub-pathway: isocitrate from oxaloacetate
Step 1 of 2: citrate synthase (unknown stereospecificity) (EC 2.3.3.16); citrate (Si)-synthase (EC 2.3.3.1). Genes: gltA (RAT170B_0981, A0A0F3RHK6)
  oxaloacetate + acetyl-CoA + H2O = citrate + CoA + H(+) [RHEA:16845]
Step 2 of 2: aconitate hydratase (EC 4.2.1.3); 2-methylisocitrate dehydratase (EC 4.2.1.99). Genes: acnA (RAT170B_1060, A0A0F3RFG5)
  citrate = D-threo-isocitrate [RHEA:10336]
  (2S,3R)-3-hydroxybutane-1,2,3-tricarboxylate = 2-methyl-cis-aconitate + H2O [RHEA:17941]

Sub-pathway: succinate from succinyl-CoA (ligase route)
Step 1 of 1: succinate--CoA ligase (ADP-forming) (EC 6.2.1.5); succinate--CoA ligase (GDP-forming) (EC 6.2.1.4). Genes: scsA (RAT170B_1242, A0A0F3RDS5)
  succinate + ATP + CoA = succinyl-CoA + ADP + phosphate [RHEA:17661]
  GTP + succinate + CoA = succinyl-CoA + GDP + phosphate [RHEA:22120]
Step 1 of 1: succinate--CoA ligase (ADP-forming) (EC 6.2.1.5); succinate--CoA ligase (GDP-forming) (EC 6.2.1.4); malate--CoA ligase (EC 6.2.1.9). Genes: sucC (RAT170B_1241, A0A0F3RE85)
  succinate + ATP + CoA = succinyl-CoA + ADP + phosphate [RHEA:17661]
  GTP + succinate + CoA = succinyl-CoA + GDP + phosphate [RHEA:22120]
  (S)-malate + ATP + CoA = (S)-malyl-CoA + ADP + phosphate [RHEA:26193]

Sub-pathway: fumarate from succinate (eukaryal route)
Step 1 of 1: succinate dehydrogenase (EC 1.3.5.1). Genes: RAT170B_1472 (A0A0F3RDK7), sdhA (RAT170B_0064, A0A0F3RGK7)
  a quinone + succinate = fumarate + a quinol [RHEA:40523]

Sub-pathway: (S)-malate from fumarate
Step 1 of 1: fumarate hydratase (EC 4.2.1.2). Genes: fumC (RAT170B_0710, A0A0F3RFF9)
  (S)-malate = fumarate + H2O [RHEA:12460]

Not placed at a step:
Other members. Genes: sdhC (RAT170B_0062, A0A0F3RFP8), sdhD (RAT170B_0063, A0A0F3RGY5)
